# miR-19 (seed GUGCAAA)

Organism: Bos taurus
Source: TargetScanHuman 8.0
Method: default predictions from seed matches in 3' UTRs; a lower score predicts stronger repression; sites lie in this species' sequence aligned to the human 3' UTR, and genes are matched by the human symbol

Members: bta-miR-19a UGUGCAAAUCUAUGCAAAACUGA; bta-miR-19b UGUGCAAAUCCAUGCAAAACUGA

Cumulative weighted context++ score -0.4 or lower (197):
ACBD5, ADRB1, ADSS2, AK4, ANGPTL1, ANXA7, ARFIP1, ARHGEF26, ARID5B, ARMC8, ARRDC3, ASNA1, ATL2, ATXN1, ATXN7, ATXN7L1, AZI2, B3GALNT2, BAMBI, BMPR2, BNC2, BOD1L2, BRD10, BTBD7, BTF3L4,
BTG1, C11orf96, C20orf194, C2orf42, CADM2, CAST, CCM2, CCNL1, CHIC1, CHST1, CLIP4, CLOCK, CNOT6, CNTFR, CR2, CTDSPL2, DCP2, DDHD2, DDX3Y, DNAI1, DNAJA2, DSEL, DTNA, E2F8, EFNB2,
ELMOD2, ELOVL5, EMC7, ENPP5, EPHX4, ESR1, EXOC6B, FAM114A1, FBXO8, FGF6, FHL5, FICD, FMR1, FOXD4, FOXD4L1, FOXD4L2, FOXD4L3, FOXD4L6, FOXP1, FOXP2, GABARAPL1, GJA1, GRSF1, GSC, GSKIP,
GTF2A1, GULP1, HBP1, HDGFL3, HOMER1, ID2, ID4, IGFBP3, IGSF3, IMPDH1, INHBB, ITGB8, ITSN1, JAZF1, KBTBD8, KCNA4, KCNJ2, KCNJ6, KLHL42, KPNA6, LDAF1, LDLR, LOC100847114, LONRF1, LRP2,
MAPRE2, MARCHF2, MDM4, MIER1, MPPED2, MPZL3, MYCL, MYCN, MYLIP, NAALADL2, NEUROD1, NFIB, NRARP, NUP54, OTUD1, PAK6, PDE5A, PFN2, PHF13, PI15, PIK3CB, PKNOX1, PLPPR1, PMEPA1, PNRC1,
PPP1R13L, PPTC7, PRRT3, PTEN, QKI, RAB18, RAB29, RAI2, RAP1A, RAP1B, RAP2C, RAPGEF4, REEP3, RHEBL1, RHOB, RNF11, RNF145, RNF167, RNF38, ROR1, RORA, RSL24D1, RTN1, S100PBP, SACK1D,
SBF2, SCOC, SEC63, SGCD, SGK1, SHCBP1, SIN3B, SKIDA1, SLC17A6, SLC25A6, SLC26A4, SLC6A11, SNX17, SOCS1, SOCS3, SOX4, SRSF6, ST3GAL5, STAMBPL1, STOX2, SYBU, SYT1, TAB3, TBK1, TGIF1,
THBS1, TIA1, TMBIM6, TMEM139, TMEM192, TMEM70, TNFRSF12A, TRAK2, TRIM23, UBL3, USP8, VAMP3, VPS37A, VPS4B, WDR44, WDR45B, YIPF6, ZBTB18, ZBTB4, ZMAT3, ZMYND11, ZNF217

Score from -0.4 to -0.2 (518):
TSPAN18, GPCPD1, ARK2C, PCDHA6, KALRN, BTAF1, MID1, REEP1, TRAPPC10, C7orf60, SLC27A1, EIF4A2, AL020996.1, IGF1, FAT3, POU3F2, HOXD1, CCDC6, VSTM2B, SATB1, CCN2, ZFAND6, ARHGAP12, G6PC2, CNOT7,
C5orf30, TMEM245, PCDHA9, EFR3A, ARAP2, NDNF, IRX4, FIBIN, GDA, PDE4A, TRPC3, USP6, DHX33, ETV5, TOR1B, BCL3, CHD5, CREBRF, CACUL1, PTGES3, PTPN14, PPM1A, SULF1, PIKFYVE, CEP55,
ATP2A2, SUN1, CERT1, POSTN, PCDHA10, VAPA, POU4F1, RCOR3, CSMD1, MRPL17, PALB2, SAMD8, SOS2, CLIP1, NRBP1, SEPTIN7, RASSF2, MBD6, KLF12, DCUN1D3, NPFFR2, GRB10, PRKAR2A, RAB8B, ABHD5,
ZNF70, IREB2, C6orf223, NRK, ADNP, KHDC4, BPTF, PCDHA11, SDC1, PTPRG, PIK3CA, TGOLN2, CAMSAP1, RRAGD, RASGRF2, ZNF521, CNKSR2, UBAP2L, WNT3, MRTFB, MXD1, ST8SIA4, VTI1A, HS3ST5, SCN1B,
SH3RF3, ITPRIPL2, ADGRL2, KLHL3, HECW2, TOGARAM1, ZBTB11, PXDN, SLC6A6, ENC1, VAPB, CDS1, PDE7B, WASF3, MFAP3L, KLF7, EREG, ADAM12, SLC9A6, FRMPD2, LIMCH1, TSC1, CLTC, CREBL2, COQ10B,
SGCB, DCAF8, PCDHA3, SLC49A4, MTMR10, TET3, SMCR8, USP12, RBMS3, STK35, CPEB1, LRIG1, FHIP1A, KLF6, ZER1, PCDHAC2, CASTOR1, TNIP1, SPTSSB, STX12, WSCD1, DIRAS2, PLCL2, BARHL2, PRKAA1,
MYBL1, BICD1, SLC6A8, IP6K1, RUNX1T1, CACNA1C, CA8, RUNX3, GAREM1, PGM2L1, TESK2, PHLPP2, DIPK1A, PCDHA2, NALF1, WNT10A, LLGL2, SH3D19, KIAA2013, SLC30A5, C7H5orf24, ZPLD1, C22orf31, ATP2C1, MAP3K12,
RRAGC, WDFY3, TENT5B, C16orf70, ROBO2, DDI2, LOC132344466, PIP5K1C, SGTB, STON1, HOXA5, UCP3, JADE1, RAPGEF2, DYNLL2, B4GALT2, TMEM65, SMAD5, MAPK6, NCALD, CLCN2, LEMD3, NR3C2, EIF4G2, ZBTB10,
ACER2, NPEPL1, WRNIP1, FRS2, LOC505773, HOXA9, MIER3, INHBA, OSBPL10, GPR137C, SMARCA2, VCF1, FOXF2, GRK6, LCLAT1, PHTF2, PCDHAC1, RAB33B, EYA1, STAM, MAP2K3, CBX6, TMEM47, ELL2, RP1-170O19.20,
FHAD1, BNIP2, LAPTM4A, FASTK, EOGT, NACC2, PCGF5, NBEA, DBN1, R3HDM2, CCND2, FAM43A, ERBB3, ACSL4, CBFB, MAP3K2, IL1RAP, SYNPO2, PPP1R15B, PDIK1L, PLCB1, RFX4, GOLGA3, GRIN2A, C3orf70,
CSF2RB, GPR155, ARFGEF1, GHR, RNF111, GNAQ, TRPM6, WAC, TENT2, WDR1, LGALSL, FLNC, ADD3, RGL1, ZBTB46, AKAP1, TNFAIP3, MMGT1, ALG2, CCDC126, SLC24A3, DHRS3, GINS3, TXLNG, ELK3,
SMOC1, ZNF516, GTF2H1, LIF, SOX12, MLLT10, TUB, PHF20, YTHDF2, NFIC, ATXN1L, RICTOR, SRPK2, NFIA, SLC37A1, ABCA1, MFSD6, PTCHD4, KIAA1217, KLHL20, EHBP1, SYT6, SAMD4A, CAPRIN2, EEA1,
ARHGAP1, ZRANB2, CHM, ABCB7, DDX6, PLEKHG5, SLC25A20, DCUN1D4, APPL1, PDCD6, SCN8A, PCDHA12, EDNRB, HARS1, FKBP15, BMP3, F3, C16orf52, TSHZ3, EPN2, ATP11A, ITCH, PATL1, PPP6R3, CYLD,
NFATC1, CAMSAP2, STK38, PTP4A1, RIN2, CALD1, RBMS1, AGPAT5, SPEN, DUT, NPAS2, EIF4E3, ZNRF1, PCDHA4, HK2, RLIM, MED12L, TRERF1, VPS37B, ZDHHC18, ADAMTS20, TNRC6A, RAB2B, HIPK3, L3MBTL3,
ARHGAP11A, ANO1, ZNF367, MAP4K3, SNIP1, ITGA2, TAFA1, LHX9, RAB1A, YES1, CBLN2, DGCR8, HPRT1, CHMP1A, DOCK10, KDM2A, NFATC2, PEX5L, NCKAP5, TENT5A, SGIP1, GLRA3, PSD, CSRNP3, STRN3,
USP33, DLX1, ATG4D, SNX27, ST8SIA5, TIPARP, FBXW11, AFF1, SMARCD2, INO80, HIC1, BMF, NEUROG1, AMMECR1L, AL590483.1, AGO3, SPRY4, SEC61A2, NME7, WBP1L, DLX3, GIGYF1, PLAG1, STX18, DNAJC16,
ZFP91, RAB34, MMP15, AFTPH, HS2ST1, PPP2R5E, WBP2, MSMO1, PPFIA2, MSI2, TBR1, PHIP, SOCS5, C18orf25, TBC1D12, HNRNPUL1, RAB23, GPR137B, TGM3, CCDC152, PCDH10, RAP2B, LDOC1, TMEM63B, MBNL1,
PIK3R3, ZFPM2, HRK, PRICKLE2, FUT9, SEMA4C, PCDHA7, SERINC3, STK26, NPTN, AEBP2, RIC3, MEF2A, ZNF831, CLCN6, KCNQ5, CNOT6L, GMFB, B4GALT5, EMSY, PHAX, TGFBR2, MECOM, TPCN1, ZNF711,
FXR1, NBEAL2, PHF12, RAB21, PCDHA5, DPYSL5, MEMO1, KDM6A, DNAJB1, ASB7, SPATA2, SFMBT1, FAM76B, IL6ST, S1PR1, ANKIB1, TXLNA, NOCT, NKX6-1, FZD6, OTUD7B, G3BP2, ARRDC4, HIF1A, EVI5L,
CCND1, PRKAA2, SLC9A2, CBX7, ABCD3, RNF19A, UBXN2B, ZDHHC23, FBXO30, IL1R1, ARL8A, FBXO28, USP14, LSM12, KIF3A, SOWAHB, EDARADD, LRRC16A, KLHL11, MGAT5, ATG16L1, ABR, ZDHHC7, WDR20, BRWD3,
ADGRE5, CSNK1G1, SLC25A12, TBC1D8, ATF2, EPC2, TNPO2, ZNF644, CCNT2, MID1IP1, CHMP4B, PCDHA13, RAF1, PCDHA8, PRUNE2, HNRNPF, RDH12, TMEM64

Score weaker than -0.2, or not scored (529):
MIPOL1, ACP1, PSAP, KCNH5, CAPRIN1, NRDC, COL1A2, SPOCK1, ATP2B2, TACC1, PRKACB, PCDH1, SLC2A1, YY1, ETV1, SOX6, VSIG10, CAND1, RALGPS2, PITX1, ITGA11, CTSS, CAB39, DENND1A, AIDA,
COQ6, TXK, IGSF10, MYPN, STK39, ENAH, PTPN21, HCFC2, NHSL2, KMT2D, EPS15, UGT8, RGP1, KCTD16, YAF2, ELK4, HNRNPUL2, CGN, CC2D1A, GLIS2, WWP1, BZRAP1, CDC73, SMURF2, IGF1R,
TRIM33, ARHGAP32, PPP4R4, LRRC40, ITPKB, PIANP, THSD7A, BEND3, HEY2, ORC2, ARHGAP35, SPATS2L, HLF, MAPK8, DDX3X, CHSY1, MINK1, ARHGAP5, DGKE, WNK3, G2E3, ENTPD1, CASZ1, TTC9, RNF216,
SPHK2, SHTN1, INSIG1, HSPA4L, WNT1, TOR1AIP2, TRABD2B, CPD, MON2, NF1, SLC67A2, ENTPD4, DNAJB14, LPPR5, NEDD4, SLC2A13, DYNC1LI2, MLEC, ALG14, BEND4, CD164, CTC-432M15.3, MAGI2, HHIP, RASSF4,
WDR26, PPP2R5A, LRP12, CDH20, ARID1A, VMP1, KRAS, CDK19, AGO1, CFL2, VKORC1L1, EFNA5, PAX6, SMG1, THRB, PIK3C2A, ZBTB47, ITGB3, FOSB, HNRNPD, PRDM15, UHRF2, RAPGEF6, SMURF1, JCAD,
DHX40, NKRF, FURIN, WEE1, SACK1F, TNKS, TP53INP1, YTHDC1, MTHFD2, RBFOX2, SIX1, BSN, PITPNM2, ONECUT1, NAV3, KCNS2, USP49, NR1H3, LVRN, SLC2A4RG, SPART, CDC42BPB, PPP1R12A, VGLL4, CHST7,
SLC25A34, RIMKLA, RP11-766F14.2, SLC30A7, SEC22A, ZBTB7B, SCN4B, APOLD1, SLC24A4, TFCP2L1, SEL1L3, CEP350, RAB4A, FZD3, ASXL2, FBXO36, SRGAP3, MTARC1, SACK1G, GPR153, OSBPL6, MPZL1, DOCK4, ZNRF3, ASIC4,
PHACTR4, ZBTB14, CBFA2T2, FNDC3B, SPTSSA, ANKRD13C, SPTY2D1, CHEK1, CPEB3, MIB1, INO80D, CLVS2, KAZN, ERO1B, RNF44, ATP10A, VGLL3, CEP170, TMEM151B, MAP3K1, CHL1, FBXO32, FOSL2, ADCY9, CNTNAP5,
KIT, RFX1, HEG1, ADAMTS17, TNFRSF1B, PTK2B, HIPK2, MOB1B, LIN28B, ARFGEF3, C11orf57, LRP11, HIPK1, AAK1, DOCK3, BLCAP, PLAA, KLHL17, ELAPOR1, SYNCRIP, DENND4C, IGFBP5, RAPH1, CDK13, SLF2,
DRAM2, PLCL1, LRCH1, ZNF800, MTMR9, TNRC6B, RNF130, UNC13A, FBXO10, SLC38A1, HIP1, EGR3, HS6ST3, CCER1, UNC93B1, KIF13A, FAM227A, RTN4RL1, SNPH, LSAMP, PTPRD, STAM2, CRCP, UHMK1, CBLB,
ARHGEF12, MED13L, RGMB, ULK2, HYCC2, MAPK14, USP13, MYT1L, RALGPS1, MICAL2, C9orf69, BCAS3, DICER1, SLC8A1, UBN2, SIPA1L1, ATRX, KIF1B, SMIM12, CDC42BPA, SAR1B, TPRG1L, UBE2D3, HOXD4, SIK3,
BCL2L11, BMP2K, MAML1, EPHB3, CCDC177, ADAMTS18, GNPTG, CCDC88A, MB21D2, AKT3, VPS53, ZEB2, NEUROD4, RIMS2, KIAA1671, SOX5, FRAS1, BRWD1, FRMD6, PCDH7, SOCS6, NMT2, CALM1, LONRF3, FAM168A,
ADGRL3, TFDP2, GRM4, ZDHHC2, POLR3D, TGM2, EIF4E, KLF2, ZHX3, RBBP8, ARPP19, GRAMD1B, MAP1B, DLG5, RBM20, MN1, TBCEL, RAB13, LEPROTL1, CDH11, SLITRK2, ERBB4, TBC1D25, IL25, ASAP2,
MTDH, SIK2, GIT2, PARM1, CSNK2A1, EBF2, TNRC6C, PRC1, PLXNA4, FBXO48, SLC16A7, KLHL28, KCNV1, GPBP1, DSCAM, ADIPOR2, MTMR12, CELF1, DCBLD2, PRR14L, RPS6KA5, LUZP1, MTF2, KIAA0101, EPC1,
ZIC5, CADM4, GATAD2B, MARK2, KLF10, ETV3, TMEM87B, SNTG1, SLC48A1, GGA1, ZNF804A, SUZ12, DKFZP779J2370, ZFYVE26, PURG, MIGA2, DLC1, LIN9, SEC61A1, MPRIP, CRACD, TAOK1, DCAF7, XYLT1, PSD3,
HDAC4, KPNA4, HNRNPA1, EGF, ZFP37, MACF1, JARID2, RAD51D, WDFY2, PPIG, MBNL3, DNAL1, EBF1, DDHD1, YIPF5, SKIL, TMEM167B, PXMP4, NANP, MEX3A, SCN2A, ATG14, NEK9, ANO3, GLCCI1,
DCAF10, IL1RAPL1, SETD9, KLF13, KDM2B, SEMA6D, HAPLN4, FZD4, ZNF445, TLN2, HGF, MBNL2, SH3PXD2A, LIMD2, PLEKHA3, HNRNPU, ANKRD12, HDAC7, ZFYVE9, KCNK10, LRRK1, SESN3, TPRG1, MARCHF1, RBM8A,
MLLT6, ITGA6, GLTP, DCUN1D1, SBNO1, TOM1L2, CHRNB2, ILDR1, NUFIP2, DCUN1D2, WIPF3, KCNC2, KIF13B, USP32, ZBTB20, ZNF704, SYNM, HSPBAP1, NPAS3, TMEM106B, THRA, IVNS1ABP, UBN1, UBE2D2, ZNF609,
FNBP1L, EPG5, CASTOR2, DIP2A, MECP2, RAB3B, PPARA, CHD2, RASGEF1A, VANGL1, ZNF827, RORB, IGF2R, NGDN, NOL4, PCDH12, EEIG1, CARD10, KPNA3, CLU, NRBF2, RRP8, MED26, SLMAP, EXT1,
PPARGC1B, NACC1, RACGAP1, DMXL2, NCF1, CSE1L, RAB5B, NEK10, SCUBE3, FAM234A, TTYH3, AZIN1, STK33, RAPGEFL1, MED13, MEF2C, CCSER2, SHC3, FNDC3A, SLC7A11, SOX21, TARS1, BLTP3B, RNF2, DDA1,
PPP6R2, ZNF710, SH3KBP1, NHS, DUSP7, SCN3A, TAF4, FRK, VAT1L, ACTN1, NLK, PLXDC2, PACS1, CREBZF, CPEB4, AR, TSPAN2, PLXNC1, MBD2, LPP, RPRD2, ZC3H10, ZFAND5, LRRTM2, RAD23B,
NT5C1A, B3GALT5, SV2A, BACE1
